Organism: Petrotoga mobilis SJ95, genome GCF_000018605.1 (Thermotogota); 17 of 23 orthologous groups of one pathway present.

- AroGA, 3-deoxy-D-arabino-heptulosonate 7-phosphate (DAHP) synthase (COG2876; EC 2.5.1.54): PMOB_RS06185 (WP_012209021.1, 339 aa)
- AroB, 3-dehydroquinate synthetase (COG0337; EC 4.2.3.4): PMOB_RS06160 (WP_012209016.1, 495 aa), PMOB_RS06335 (WP_012209051.1, 329 aa)
- AroQ, 3-dehydroquinate dehydratase (COG0757; EC 4.2.1.10): PMOB_RS06155 (WP_012209015.1, 141 aa)
- AroE, Shikimate 5-dehydrogenase (COG0169; EC 1.1.1.25): PMOB_RS06170 (WP_155811073.1, 262 aa)
- AroK, Shikimate kinase (COG0703; EC 2.7.1.71): PMOB_RS06160 (WP_012209016.1, 495 aa)
- AroA, 5-enolpyruvylshikimate-3-phosphate synthase (COG0128; EC 2.5.1.19): PMOB_RS06175 (WP_012209019.1, 432 aa)
- AroC, Chorismate synthase (COG0082; EC 4.2.3.5): PMOB_RS06165 (WP_012209017.1, 368 aa)
- AroH, Chorismate mutase AroH (COG4401; EC 5.4.99.5): PMOB_RS01305 (WP_012208105.1, 118 aa)
- PheA2, Prephenate dehydratase (COG0077; EC 4.2.1.51): PMOB_RS08195 (WP_041534134.1, 287 aa)
- TyrA, Prephenate dehydrogenase (COG0287; EC 1.3.1.12): PMOB_RS06180 (WP_012209020.1, 280 aa)
- TrpE, Anthranilate/para-aminobenzoate synthases component I (COG0147): PMOB_RS06230 (WP_012209030.1, 492 aa)
- PabA, Anthranilate/para-aminobenzoate synthase component II (glutamine amidotransferase) (COG0512): PMOB_RS06225 (WP_012209029.1, 196 aa)
- TrpD, Anthranilate phosphoribosyltransferase glycosyltransferase domain (COG0547; EC 2.4.2.18): PMOB_RS06220 (WP_012209028.1, 344 aa)
- TrpF, Phosphoribosylanthranilate isomerase (COG0135; EC 5.3.1.24): PMOB_RS06210 (WP_012209026.1, 207 aa)
- TrpC, Indole-3-glycerol phosphate synthase (COG0134; EC 4.1.1.48): PMOB_RS06215 (WP_012209027.1, 253 aa)
- TrpA, Tryptophan synthase alpha chain (COG0159; EC 4.2.1.20): PMOB_RS06200 (WP_012209024.1, 258 aa)
- TrpB, Tryptophan synthase beta chain (COG0133; EC 4.2.1.20): PMOB_RS06205 (WP_012209025.1, 393 aa)
Not found in this genome: AroG1 (COG0722), AroG2 (COG3200), AroD (COG0710), AroK2 (COG1685), PheA (COG1605), TrpB2 (COG1350)

Pathway or system: Aromatic amino acid biosynthesis.
